Polypeptide chain elongation in Pantoea alhagi

Class: Protein biosynthesis. Proteins placed by automatic annotation (unreviewed entries).

Other members. Genes: efp (B1H58_09815, A0A1W6B5A4)
